Organism: Zostera marina
Source: MapMan bin assignment (PLAZA 5.0)

Genes assigned to this bin (1):
- Zosma05g34230

MapMan bin: RNA biosynthesis > transcriptional regulation > transcription factor (ULT)
Identifier: 15.5.42
Parent bin: RNA biosynthesis > transcriptional regulation
